Protein biosynthesis > organelle machinery > mitochondrial ribosome > large ribosomal subunit proteome > component mtRPL23
Carpinus fangiana, MapMan bin assignment (PLAZA 5.0)

Identifier: 17.7.1.1.22
Parent bin: Protein biosynthesis > organelle machinery > mitochondrial ribosome > large ribosomal subunit proteome

Genes assigned to this bin (2):
- Cfa002662
- Cfa005597
